Coenzyme metabolism > iron-sulfur cluster assembly machinery > plastidial SUF system > transfer phase > scaffold protein (SUF-A)
Brachypodium distachyon, MapMan bin assignment (PLAZA 5.0)

Identifier: 7.11.1.2.1
Parent bin: Coenzyme metabolism > iron-sulfur cluster assembly machinery > plastidial SUF system > transfer phase

Genes assigned to this bin (1):
- LOC100824010 (uncharacterized protein slr1417)
